Organism: Rattus norvegicus

Inferred computationally, by protein orthology, from the curated human pathway; names of forms and residue numbers follow that pathway's proteins.

Steps:

Step 1. PAXIP1 binds PAGR1
Inputs: PAXIP1 + PAGR1
Outputs: PAXIP1:PAGR1
Location: nucleoplasm
Where:
  PAXIP1:PAGR1 = complex of PAXIP1, PAGR1
Evidence (PubMed): 19124460, 26744420

Participating genes (sub-pathways included) (61): A0A8I5ZYM4, A0A8I5ZYY0, A0A8I6A7P3, A0A8I6AFW8, A0A8I6AGQ8, A0A8I6APA0, Abl1, Ajuba, B0BNE1, Ccnc, Cdk5, Crebbp, D3ZJ08, D3ZXP3, Ep300, Gps2, H2ab2, H2ac1, H2ac10, H2ac18, H2ac4, H2aj, H2az2, H2bc1, H2bc4, H2bcl1, H3c10, H3f3b, H4c2, Hdac3, Hist1h2ai, Hist1h2bq, Hist3h2ba, M0RBQ5, Med1, Med10, Med12, Med13, Med14, Med16, Med17, Med20, Med23, Med24, Med27, Med30, Med31, Med4, Ncoa2, Ncoa3, Ncor2, Pagr1, Paxip1, Pparg, Ppargc1a, Ppargc1b, Rb1, Rxra, Sirt1, Tbl1x, Tbl1xr1

Pathway: Epigenetic regulation of gene expression by MLL3 and MLL4 complexes
Reactome R-RNO-9818564

Parent pathway: Epigenetic regulation by WDR5-containing histone modifying complexes
Sub-pathways:
- Epigenetic regulation of adipogenesis genes by MLL3 and MLL4 complexes

Evidence (PubMed): 30270123, 28732206, 31128216, 24081332, 27257261, 34194626, 34440566, 24126056, 24368734